Organism: Aliigemmobacter aestuarii. Proteins placed by automatic annotation (unreviewed entries).

Sub-pathway: D-glyceraldehyde 3-phosphate and glycerone phosphate from D-glucose
Step 2 of 4: glucose-6-phosphate isomerase (EC 5.3.1.9). Genes: pgi (E7811_13400, A0A4V3V0B7)
  alpha-D-glucose 6-phosphate = beta-D-fructose 6-phosphate [RHEA:11816]
Step 4 of 4: fructose-bisphosphate aldolase (EC 4.1.2.13). Genes: E7811_08880 (A0A4S3MPY6)
  beta-D-fructose 1,6-bisphosphate = D-glyceraldehyde 3-phosphate + dihydroxyacetone phosphate [RHEA:14729]

Sub-pathway: D-glyceraldehyde 3-phosphate from glycerone phosphate
Step 1 of 1: triose-phosphate isomerase (EC 5.3.1.1). Genes: tpiA (E7811_01325, A0A4V3V0L8)
  D-glyceraldehyde 3-phosphate = dihydroxyacetone phosphate [RHEA:18585]

Sub-pathway: pyruvate from D-glyceraldehyde 3-phosphate
Step 2 of 5: phosphoglycerate kinase (EC 2.7.2.3). Genes: pgk (E7811_00895, A0A4S3MQR0)
  (2R)-3-phosphoglycerate + ATP = (2R)-3-phospho-glyceroyl phosphate + ADP [RHEA:14801]
Step 3 of 5: phosphoglycerate mutase (2,3-diphosphoglycerate-dependent) (EC 5.4.2.11); phosphoglycerate mutase (2,3-diphosphoglycerate-independent) (EC 5.4.2.12). Genes: gpmI (E7811_08390, A0A4V3V0X9)
  (2R)-2-phosphoglycerate = (2R)-3-phosphoglycerate [RHEA:15901]
Step 4 of 5: phosphopyruvate hydratase (EC 4.2.1.11). Genes: eno (E7811_12305, A0A4S3ML93)
  (2R)-2-phosphoglycerate = phosphoenolpyruvate + H2O [RHEA:10164]
Step 5 of 5: pyruvate kinase (EC 2.7.1.40). Genes: pyk (E7811_09910, A0A4S3MMD0)
  pyruvate + ATP = phosphoenolpyruvate + ADP + H(+) [RHEA:18157]

Pathway: glycolysis (carbohydrate degradation) in Aliigemmobacter aestuarii.
